Organism: Enterococcus plantarum. Proteins placed by automatic annotation (unreviewed entries).

Sub-pathway: phenylpyruvate from prephenate
Step 1 of 1: prephenate dehydratase (EC 4.2.1.51). Genes: pheA (CI088_08555, A0A2W4BJC9)
  prephenate + H(+) = 3-phenylpyruvate + CO2 + H2O [RHEA:21648]

Pathway: L-phenylalanine biosynthesis (amino-acid biosynthesis) in Enterococcus plantarum.
